Nitrogen metabolism - Amycolatopsis sp. YIM 10
KEGG pathway amyy00910
Organism: Amycolatopsis sp. YIM 10 (Prokaryotes > Bacteria > Actinomycetota > Amycolatopsis)
Projected from a reference pathway through KEGG orthologs, so not all of it need apply to this organism.
Class: Metabolism > Energy metabolism

[Dissimilatory nitrate reduction, nitrate => ammonia (module M00530, complete in this genome)]
1. Nitrate => Nitrite. Nitrite + Acceptor + H2O <=> Nitrate + Reduced acceptor (R00798, EC 1.7.99.-). Catalysed by assimilatory nitrate reductase electron transfer subunit: nasD2 (YIM_42175); nitrate reductase / nitrite oxidoreductase, alpha subunit: narG (YIM_22320); nitrate reductase / nitrite oxidoreductase, beta subunit: narY (YIM_22325); assimilatory nitrate reductase catalytic subunit: nasC2 (YIM_42180); nitrate reductase gamma subunit: narX3 (YIM_22335). Alternatively: Nitrate + Hydroquinone <=> Nitrite + Quinone + H2O (R09497, EC 1.7.5.1). Catalysed by nitrate reductase / nitrite oxidoreductase, alpha subunit: narG; nitrate reductase / nitrite oxidoreductase, beta subunit: narY; nitrate reductase gamma subunit: narX3.
2. Nitrite => Ammonia. Ammonia + 3 NAD+ + 2 H2O <=> Nitrite + 3 NADH + 3 H+ (R00787, EC 1.7.1.15). Catalysed by nitrite reductase (NADH) large subunit: nasD1 (YIM_42165); nitrite reductase (NADH) small subunit: nirD (YIM_42160).

[Further reactions]
Ammonia => L-Glutamine. ATP + L-Glutamate + Ammonia <=> ADP + Orthophosphate + L-Glutamine (R00253, EC 6.3.1.2). Catalysed by glutamine synthetase: glnA3 (YIM_10570), glnA1 (YIM_06610), glnA2 (YIM_06655), puuA (YIM_30760), glnA4 (YIM_30935).
L-Glutamate <=> Ammonia. L-Glutamate + NAD+ + H2O <=> 2-Oxoglutarate + Ammonia + NADH + H+ (R00243, EC 1.4.1.2, 1.4.1.3). Catalysed by glutamate dehydrogenase (NAD(P)+): gdhA (YIM_27670); glutamate dehydrogenase: gdh (YIM_39105).
L-Glutamate <=> Ammonia. L-Glutamate + NADP+ + H2O <=> 2-Oxoglutarate + Ammonia + NADPH + H+ (R00248, EC 1.4.1.13, 1.4.1.3). Catalysed by glutamate dehydrogenase (NAD(P)+): gdhA; glutamate synthase (NADPH) large chain: gltB3 (YIM_40160), gltB1 (YIM_12895); glutamate synthase (NADPH) small chain: gltB4 (YIM_40165), gltB2 (YIM_12900).
L-Glutamine => L-Glutamate. 2 L-Glutamate + NADP+ <=> L-Glutamine + 2-Oxoglutarate + NADPH + H+ (R00114, EC 1.4.1.13). Catalysed by glutamate synthase (NADPH) large chain: gltB3, gltB1; glutamate synthase (NADPH) small chain: gltB4, gltB2.
CO2 => HCO3-. HCO3- + H+ <=> CO2 + H2O (R10092, EC 4.2.1.1). Catalysed by carbonic anhydrase: cynT2 (YIM_37855), cynT1 (YIM_12450), mtcA2 (YIM_25000); carbonic anhydrase: cah1 (YIM_39280).
2-Nitropropane => Nitrite. Ethylnitronate + Oxygen + Reduced FMN <=> Acetaldehyde + Nitrite + FMN + H2O (R00025, EC 1.13.12.16). Catalysed by nitronate monooxygenase: YIM_38405.
Nitrile => Ammonia. Nitrile + 2 H2O <=> Carboxylate + Ammonia (R00540, EC 3.5.5.1). Catalysed by nitrilase: YIM_14225.

[Other genes on the map]
narK2 (YIM_42170): Nitrate/nitrite transporter NarK [K02575]
narK1 (YIM_22315): putative nitrate/nitrite transporter NarK2 [K02575]

[Modules complete in this genome]
Dissimilatory nitrate reduction, nitrate => ammonia (M00530)
